# RNA polymerase - Defluviicoccus sp. SSA4
KEGG pathway dex03020
Organism: Defluviicoccus sp. SSA4 (Prokaryotes > Bacteria > Alphaproteobacteria > Defluviicoccus)
Genes are placed on KEGG's reference pathway by orthology. The organism may not use every step.
Class: Genetic Information Processing > Transcription

[Genes]
rpoB (HWD60_01900): DNA-directed RNA polymerase subunit beta [K03043; EC 2.7.7.6]
rpoC (HWD60_01905): DNA-directed RNA polymerase subunit beta' [K03046; EC 2.7.7.6]
HWD60_14110: DNA-directed RNA polymerase subunit alpha [K03040; EC 2.7.7.6]
